A KEGG organism pathway
Organism: Zobellia galactanivorans (Prokaryotes > Bacteria > Bacteroidota > Zobellia)
Genes are placed on KEGG's reference pathway by orthology. The organism may not use every step.

## Reaction sequence 1 (genes listed for only part of it)
(1) Acetyl-CoA => Pyruvate. Reaction R01196 or R10866. No gene is listed for this step.
(2) Pyruvate => Phosphoenolpyruvate. ATP + Pyruvate + H2O <=> AMP + Phosphoenolpyruvate + Orthophosphate (R00199, EC 2.7.9.2). Catalysed by pyruvate, water dikinase: ppsA (ZOBELLIA_3869).
(3) Phosphoenolpyruvate => Oxaloacetate. Orthophosphate + Oxaloacetate <=> H2O + Phosphoenolpyruvate + CO2 (R00345, EC 4.1.1.31). Catalysed by phosphoenolpyruvate carboxylase: ppcA (ZOBELLIA_676).
- Alternative to steps 2-3: Pyruvate => Oxaloacetate. ATP + Pyruvate + HCO3- <=> ADP + Orthophosphate + Oxaloacetate (R00344, EC 6.4.1.1). Catalysed by pyruvate carboxylase: pycA (ZOBELLIA_678).
(4) Oxaloacetate => (S)-Malate. (S)-Malate + NAD+ <=> Oxaloacetate + NADH + H+ (R00342, EC 1.1.1.37). Catalysed by malate dehydrogenase: mdh (ZOBELLIA_2748).
(5) (S)-Malate <=> Fumarate. (S)-Malate <=> Fumarate + H2O (R01082, EC 4.2.1.2). Catalysed by fumarate hydratase, class II: fumC (ZOBELLIA_4039).
(6) Fumarate <=> Succinate. Quinone + Succinate <=> Hydroquinone + Fumarate (R02164, EC 1.3.5.1). Catalysed by succinate dehydrogenase flavoprotein subunit: sdhA (ZOBELLIA_1822); succinate dehydrogenase iron-sulfur subunit: sdhB (ZOBELLIA_1823); succinate dehydrogenase cytochrome b subunit: sdhC (ZOBELLIA_1821).
(7) Succinate => Succinyl-CoA. ATP + Succinate + CoA <=> ADP + Orthophosphate + Succinyl-CoA (R00405, EC 6.2.1.5). Catalysed by succinyl-CoA synthetase alpha subunit: sucD (ZOBELLIA_4522); succinyl-CoA synthetase beta subunit: sucC (ZOBELLIA_2866).
(8) Succinyl-CoA => 2-Oxoglutarate. Reaction R01197. No gene is listed for this step.
(9) 2-Oxoglutarate => Isocitrate. Isocitrate + NADP+ <=> 2-Oxoglutarate + CO2 + NADPH + H+ (R00267, EC 1.1.1.42). Catalysed by isocitrate dehydrogenase: icdA (ZOBELLIA_15).
(10) Isocitrate => cis-Aconitate. Isocitrate <=> cis-Aconitate + H2O (R01900, EC 4.2.1.3). Catalysed by aconitate hydratase: acnA (ZOBELLIA_2969).
(11) cis-Aconitate => Citrate. Citrate <=> cis-Aconitate + H2O (R01325, EC 4.2.1.3). Catalysed by aconitate hydratase: acnA.
(12) Citrate => (3S)-Citryl-CoA. Reaction R01322. No gene is listed for this step.
(13) (3S)-Citryl-CoA => Oxaloacetate + Acetyl-CoA. Reaction R00354. No gene is listed for this step.

## Further reactions
- Acetyl-CoA => Malonyl-CoA. ATP + Acetyl-CoA + HCO3- <=> ADP + Orthophosphate + Malonyl-CoA (R00742, EC 6.4.1.2). Catalysed by acetyl-CoA carboxylase, biotin carboxylase subunit: accC (ZOBELLIA_1606); acetyl-CoA carboxylase carboxyl transferase subunit alpha: accA (ZOBELLIA_3023); acetyl-CoA carboxylase carboxyl transferase subunit beta: accD (ZOBELLIA_765); acetyl-CoA carboxylase biotin carboxyl carrier protein: accB (ZOBELLIA_1607).
- 3-Hydroxypropionyl-CoA => Propenoyl-CoA. 3-Hydroxypropionyl-CoA <=> Propenoyl-CoA + H2O (R03045, EC 4.2.1.116). Catalysed by 3-hydroxypropionyl-coenzyme A dehydratase: paaF (ZOBELLIA_1046).
- (S)-Methylmalonyl-CoA => (R)-Methylmalonyl-CoA. (R)-Methylmalonyl-CoA <=> (S)-Methylmalonyl-CoA (R02765, EC 5.1.99.1). Catalysed by methylmalonyl-CoA/ethylmalonyl-CoA epimerase: ZOBELLIA_1662.
- (R)-Methylmalonyl-CoA <=> Succinyl-CoA (R00833, EC 5.4.99.2). Catalysed by methylmalonyl-CoA mutase: mutA (ZOBELLIA_1125), mutB (ZOBELLIA_1126).
- Acetoacetyl-CoA => Acetyl-CoA. 2 Acetyl-CoA <=> CoA + Acetoacetyl-CoA (R00238, EC 2.3.1.9). Catalysed by acetyl-CoA C-acetyltransferase: thlA (ZOBELLIA_465).
- 10-Formyltetrahydrofolate => 5,10-Methenyltetrahydrofolate. 5,10-Methenyltetrahydrofolate + H2O <=> 10-Formyltetrahydrofolate + H+ (R01655, EC 3.5.4.9). Catalysed by methylenetetrahydrofolate dehydrogenase (NADP+) / methenyltetrahydrofolate cyclohydrolase: folD (ZOBELLIA_2570).
- 5,10-Methenyltetrahydrofolate => 5,10-Methylenetetrahydrofolate. 5,10-Methylenetetrahydrofolate + NADP+ <=> 5,10-Methenyltetrahydrofolate + NADPH (R01220, EC 1.5.1.5). Catalysed by methylenetetrahydrofolate dehydrogenase (NADP+) / methenyltetrahydrofolate cyclohydrolase: folD.
- 5,10-Methylenetetrahydrofolate => 5-Methyltetrahydrofolate. 5-Methyltetrahydrofolate + NAD+ <=> 5,10-Methylenetetrahydrofolate + NADH + H+ (R07168, EC 1.5.1.54). Catalysed by methylenetetrahydrofolate reductase (NADH): metF (ZOBELLIA_835).
- Acetate => Acetyl-CoA. ATP + Acetate + CoA <=> AMP + Diphosphate + Acetyl-CoA (R00235, EC 6.2.1.1). Catalysed by acetyl-CoA synthetase: acs (ZOBELLIA_3716).

Name of this pathway: Carbon fixation pathways in prokaryotes - Zobellia galactanivorans
KEGG pathway zga00720
Class: Metabolism > Energy metabolism

Carbon fixation is an important pathway for autotrophs living in various environments. Plants and cyanobacteria fix CO2 as organic compounds using solar energy mainly by the reductive pentose phosphate cycle (also called Calvin cycle, Calvin-Benson cycle, or Calvin-Benson-Bassham cycle). There are, at least, five additional carbon fixation pathways known to exist in autotrophic bacteria and archaea, which differ in reducing compounds, energy source, and oxygen sensitivity of enzymes. (i) The reductive citric acid cycle (Arnon-Buchanan cycle) is found in microaerophiles and anaerobes, such as green sulfur bacteria. In one complete turn of this cycle, four molecules of CO2 are fixed by the enzymes that are sensitive to oxygen, resulting in the production of one molecule of oxaloacetate, which is itself an intermediate of the cycle. (ii) The reductive acetyl-CoA pathway (Wood-Ljungdahl pathway) is found in strictly anaerobic bacteria and archaea (Proteobacteria, Planctomycetes, Spirochaetes, and Euryarchaeota), some of which are methane-forming. A bifunctional enzyme, carbon monoxide dehydrogenase/acetyl-CoA synthase, catalyzes the reactions from CO2 to CO and from CO2 to a methyl group, and then to generate acetyl-CoA. (iii) The 3-hydroxypropionate bicycle is found in some green non-sulphur bacteria of the family Chloroflexaceae. In one complete turn of this bicycle, three molecules of bicarbonate are converted into one molecule of pyruvate. In addition, this bicycle provides the secondary benefit of useful intermediates for biosynthesis: acetyl-CoA, glyoxylate, and succinyl-CoA. (iv) The hydroxypropionate-hydroxybutyrate cycle is found in aerobic Crenarchaeota, Acidianus, Metallosphaera, and Sulfolobales. Some of the intermediates and the carboxylation reactions are the same as in the 3-hydroxypropionate bicycle. One complete turn of this cycle generates two molecules of acetyl-CoA, one of which is reutilized in the the cycle and the other is removed for cell material biosynthesis. (v) The dicarboxylate-hydroxybutyrate cycle was named after its intermediates: succinate (a kind of dicarboxylate) and hydroxybutyrate. This cycle has been found only in Ignicoccus hospitals, a strictly anaerobic hyperthermophilic archaea. Recent genome study suggests that this cycle may exist in Desulfurococcales (to which Ignicoccus belongs) and Thermoproteales (a taxon close to the origin of archaea). The first half of the cycle, from acetyl-CoA to succinate-CoA, corresponds to the reductive citric acid cycle and the latter half of the cycle, from succinate-CoA to two molecules of acetyl-CoA, corresponds to the hydroxypropionate-hydroxybutyrate cycle.
